MapMan bin: Vesicle trafficking > multi-pathway trafficking regulation > clathrin coated vesicle (CCV) machinery > AP-3 cargo adaptor complex
Species: Solanum lycopersicum
Database: MapMan bin assignment (MapMan store resource 539)
Identifier: 22.5.1.4
Parent bin: Vesicle trafficking > multi-pathway trafficking regulation > clathrin coated vesicle (CCV) machinery
Child terms with annotated genes: Vesicle trafficking > multi-pathway trafficking regulation > clathrin coated vesicle (CCV) machinery > AP-3 cargo adaptor complex > large subunit delta (AP3D) (1); Vesicle trafficking > multi-pathway trafficking regulation > clathrin coated vesicle (CCV) machinery > AP-3 cargo adaptor complex > large subunit beta (AP3B) (1); Vesicle trafficking > multi-pathway trafficking regulation > clathrin coated vesicle (CCV) machinery > AP-3 cargo adaptor complex > medium subunit mu (AP3M) (1); Vesicle trafficking > multi-pathway trafficking regulation > clathrin coated vesicle (CCV) machinery > AP-3 cargo adaptor complex > small subunit sigma (AP3S) (2)

Vesicle trafficking > multi-pathway trafficking regulation > clathrin coated vesicle (CCV) machinery > AP-3 cargo adaptor complex > large subunit delta (AP3D) (1):
Solyc03g119270

Vesicle trafficking > multi-pathway trafficking regulation > clathrin coated vesicle (CCV) machinery > AP-3 cargo adaptor complex > large subunit beta (AP3B) (1):
- LOC101259755 (AP3-complex subunit beta-A)

Vesicle trafficking > multi-pathway trafficking regulation > clathrin coated vesicle (CCV) machinery > AP-3 cargo adaptor complex > medium subunit mu (AP3M) (1):
- LOC101256128 (AP-3 complex subunit mu)

Vesicle trafficking > multi-pathway trafficking regulation > clathrin coated vesicle (CCV) machinery > AP-3 cargo adaptor complex > small subunit sigma (AP3S) (2):
LOC101260097, LOC101266464
